Pathway: Glycosaminoglycan degradation - Antrostomus carolinensis (chuck-will's-widow)
KEGG pathway acar00531
Organism: Antrostomus carolinensis (chuck-will's-widow) (Eukaryotes > Animals > Birds > other Neoaves)
Projected from a reference pathway through KEGG orthologs, so not all of it need apply to this organism.
Only part of this genome's gene assignments is listed here.
Class: Metabolism > Glycan biosynthesis and metabolism

Keratan sulfate degradation (module M00079, complete in this genome)
1. Keratan sulfate => (Gal)2 (GlcNAc)2 (S)3. Reaction R07805.
2. (Gal)2 (GlcNAc)2 (S)3 => (Gal)2 (GlcNAc)2 (S)2. G01945 + H2O <=> G01977 + Sulfate (R07806, EC 3.1.6.4). Catalysed by N-acetylgalactosamine-6-sulfatase: GALNS (104517665).
3. (Gal)2 (GlcNAc)2 (S)2 => (Gal)1 (GlcNAc)2 (S)2. G01977 + H2O <=> G13073 + D-Galactose (R07807, EC 3.2.1.23). Catalysed by beta-galactosidase: 104531167.
4. (Gal)1 (GlcNAc)2 (S)2 => (Gal)1 (GlcNAc)2 (S)1. G13073 + H2O <=> G13074 + Sulfate (R07808, EC 3.1.6.14). Catalysed by N-acetylglucosamine-6-sulfatase: GNS (104518915).
5. (Gal)1 (GlcNAc)2 (S)1 => (Gal)1 (GlcNAc)1 (S)1. G13074 + H2O <=> G01391 + N-Acetyl-D-glucosamine (R07809, EC 3.2.1.52). Catalysed by hexosaminidase: 104520696, HEXB (104526474).
* Alternative to steps 4-5: (Gal)1 (GlcNAc)2 (S)2 => (Gal)1 (GlcNAc)1 (S)1. G13073 + H2O <=> G01391 + N-Acetyl-D-glucosamine 6-sulfate (R07810, EC 3.2.1.52). Catalysed by hexosaminidase: 104520696, HEXB.

Dermatan sulfate degradation (module M00076, complete in this genome)
1. Dermatan sulfate => (GalNAc)2 (GlcA)1 (LIdoA)1 (S)3. Reaction R07820.
2. (GalNAc)2 (GlcA)1 (LIdoA)1 (S)3 => (GalNAc)2 (GlcA)1 (LIdoA)1 (S)2. G13041 + H2O <=> G13042 + Sulfate (R07821, EC 3.1.6.13). Catalysed by iduronate 2-sulfatase: IDS (104529358).
3. (GalNAc)2 (GlcA)1 (LIdoA)1 (S)2 => (GalNAc)2 (GlcA)1 (S)2. G13042 + H2O <=> G12336 + L-Iduronic acid (R07822, EC 3.2.1.76). Catalysed by L-iduronidase: IDUA (104528573).
4. (GalNAc)2 (GlcA)1 (S)2 => (GalNAc)2 (GlcA)1 (S)1. G12336 + H2O <=> G13043 + Sulfate (R07823, EC 3.1.6.12). Catalysed by arylsulfatase B: ARSB (104530574).
5. (GalNAc)2 (GlcA)1 (S)1 => DWA-2. G13043 + H2O <=> DWA-2 + N-Acetylgalactosamine (R07824, EC 3.2.1.35). Catalysed by hyaluronoglucosaminidase: 104518906, 104527433, 104527434, 104531149, 104531564.

Heparan sulfate degradation (module M00078, partly present)
1. Heparan sulfate <=> (GlcA)2 (GlcN)1 (GlcNAc)1 (LIdoA)1 (S)4. Heparan sulfate + H2O <=> Heparan sulfate + G13034 (R07811, EC 3.2.1.166, 3.2.1.-). Catalysed by heparanase: HPSE (104517534); heparanase 2: HPSE2 (104521262).
2. (GlcA)2 (GlcN)1 (GlcNAc)1 (LIdoA)1 (S)4 => (GlcA)2 (GlcN)1 (GlcNAc)1 (LIdoA)1 (S)3. G13034 + H2O <=> G13035 + Sulfate (R07812, EC 3.1.6.13). Catalysed by iduronate 2-sulfatase: IDS.
3. (GlcA)2 (GlcN)1 (GlcNAc)1 (LIdoA)1 (S)3 => (GlcA)2 (GlcN)1 (GlcNAc)1 (S)3. G13035 + H2O <=> G13036 + L-Iduronic acid (R07813, EC 3.2.1.76). Catalysed by L-iduronidase: IDUA.
4. (GlcA)2 (GlcN)1 (GlcNAc)1 (S)3 => (GlcA)2 (GlcN)1 (GlcNAc)1 (S)2. Reaction R07814.
5. (GlcA)2 (GlcN)1 (GlcNAc)1 (S)2 => (GlcA)2 (GlcNAc)2 (S)2. Acetyl-CoA + G13037 <=> CoA + G13038 (R07815, EC 2.3.1.78). Catalysed by heparan-alpha-glucosaminide N-acetyltransferase: HGSNAT (104527410).
6. (GlcA)2 (GlcNAc)2 (S)2 => (GlcA)2 (GlcNAc)1 (S)2. Reaction R07816.
7. (GlcA)2 (GlcNAc)1 (S)2 => (GlcA)2 (GlcNAc)1 (S)1. Reaction R07817.
8. (GlcA)2 (GlcNAc)1 (S)1 => (GlcA)1 (GlcNAc)1 (S)1. G13040 + H2O <=> G09660 + D-Glucuronate (R07818, EC 3.2.1.31). Catalysed by beta-glucuronidase: GUSB (104522467).
9. (GlcA)1 (GlcNAc)1 (S)1 => (GlcA)1 (GlcNAc)1. G09660 + H2O <=> G02632 + Sulfate (R07819, EC 3.1.6.14). Catalysed by N-acetylglucosamine-6-sulfatase: GNS.

Further reactions
* (GalNAc)2 (GlcA)1 (S)2 => DWA-2. G12336 + H2O <=> DWA-2 + N-Acetylgalactosamine 4-sulfate (R07825, EC 3.2.1.35). Catalysed by hyaluronoglucosaminidase: 104518906, 104527433, 104527434, 104531149, 104531564.
* Hyaluronic acid => (GlcA)2 (GlcNAc)2. Hyaluronic acid + H2O <=> Hyaluronic acid + G00526 (R10905, EC 3.2.1.35). Catalysed by hyaluronoglucosaminidase: 104518906, 104527433, 104527434, 104531149, 104531564.
* (GlcA)2 (GlcNAc)2 => (GlcA)1 (GlcNAc)2. G00526 + H2O <=> G00711 + D-Glucuronate (R10830, EC 3.2.1.31). Catalysed by beta-glucuronidase: GUSB.

Modules complete in this genome
* Dermatan sulfate degradation (M00076)
* Chondroitin sulfate degradation (M00077)
* Keratan sulfate degradation (M00079)
